Aminobenzoate degradation - Haliangium ochraceum
KEGG pathway hoh00627
Organism: Haliangium ochraceum (Prokaryotes > Bacteria > Myxococcota > Haliangium)
Projected from a reference pathway through KEGG orthologs, so not all of it need apply to this organism.
Class: Metabolism > Xenobiotics biodegradation and metabolism

Reactions
  Anthraniloyl-CoA => 2-Amino-5-oxocyclohex-1-enecarbonyl-CoA. Anthraniloyl-CoA + Oxygen + 2 NADH + 2 H+ <=> 2-Amino-5-oxocyclohex-1-enecarbonyl-CoA + H2O + 2 NAD+ (R03998, EC 1.14.13.40). Catalysed by anthraniloyl-CoA monooxygenase: Hoch_4888.
  Anthraniloyl-CoA => 2-Amino-5-oxocyclohex-1-enecarbonyl-CoA. Anthraniloyl-CoA + Oxygen + 2 NADPH + 2 H+ <=> 2-Amino-5-oxocyclohex-1-enecarbonyl-CoA + H2O + 2 NADP+ (R03999, EC 1.14.13.40). Catalysed by anthraniloyl-CoA monooxygenase: Hoch_4888.
  Benzoyl phosphate => Benzoate. Benzoyl phosphate + H2O <=> Benzoate + Orthophosphate (R01421, EC 3.6.1.7). Catalysed by acylphosphatase: Hoch_6574.
  4-Hydroxyphenylglyoxylate => 4-Hydroxybenzaldehyde. 4-Hydroxyphenylglyoxylate <=> 4-Hydroxybenzaldehyde + CO2 (R02672, EC 4.1.1.7). Catalysed by benzoylformate decarboxylase: Hoch_1761.
  Links Ferulate and Feruloyl-CoA. Ferulate + CoA + ATP <=> Feruloyl-CoA + Products of ATP breakdown (R05744, EC 6.2.1.34). Catalysed by trans-feruloyl-CoA synthase: Hoch_2125, Hoch_5453.
  alpha-Oxo-benzeneacetic acid => Benzaldehyde. alpha-Oxo-benzeneacetic acid <=> Benzaldehyde + CO2 (R01764, EC 4.1.1.7). Catalysed by benzoylformate decarboxylase: Hoch_1761.
  Thiobenzamide => Thiobenzamide S-oxide. Thiobenzamide + Oxygen + NADPH + H+ <=> Thiobenzamide S-oxide + NADP+ + H2O (R07836, EC 1.14.13.-). Catalysed by monooxygenase: Hoch_1842.
  Thiobenzamide S-oxide => Thiobenzamide S,S-dioxide. Thiobenzamide S-oxide + NADPH + H+ + Oxygen <=> Thiobenzamide S,S-dioxide + NADP+ + H2O (R07837, EC 1.14.13.-). Catalysed by monooxygenase: Hoch_1842.
  Benzonitrile => Benzoate. Benzonitrile + 2 H2O <=> Benzoate + Ammonia (R05591, EC 3.5.5.1). Catalysed by nitrilase: Hoch_4751.
  Benzamide => Benzoate. Benzamide + H2O <=> Benzoate + Ammonia (R05590, EC 3.5.1.4). Catalysed by amidase: Hoch_0088, Hoch_1943.
